Organism: Homo sapiens
Evidence: text mining, prediction, high-throughput screens or automatic expansion of pathway diagrams; not curated as such by hand

Text-mined or predicted regulation:
- Transcription factors without a cited paper, each regulates transcription of [this gene product]: CBX2, SATB1 [ReMap, DoRothEA confidence D]; CEBPA, CTCF, E2F4, EGR1, ESR1, FOXA1, SOX2, STAT1, TFAP2C, ZNF263 [PAZAR, DoRothEA confidence D]

Target: FRMPD1
Identifier: Q5SYB0
Protein name: FERM and PDZ domain-containing protein 1